Organism: Cognatilysobacter lacus. Proteins placed by automatic annotation (unreviewed entries).

Sub-pathway: N(2)-acetyl-L-ornithine from L-glutamate
Step 2 of 4: acetylglutamate kinase (EC 2.7.2.8). Genes: FW784_02870 (A0A5D8ZAG9)
  N-acetyl-L-glutamate + ATP = N-acetyl-L-glutamyl 5-phosphate + ADP [RHEA:14629]
Step 3 of 4: N-acetyl-gamma-glutamyl-phosphate reductase (EC 1.2.1.38). Genes: argC (FW784_02880, A0A5D8ZEN0)
  N-acetyl-L-glutamate 5-semialdehyde + phosphate + NADP(+) = N-acetyl-L-glutamyl 5-phosphate + NADPH + H(+) [RHEA:21588]

Sub-pathway: carbamoyl phosphate from bicarbonate
Step 1 of 1: carbamoyl-phosphate synthase (glutamine-hydrolyzing) (EC 6.3.5.5). Genes: carA (FW784_11900, A0A5D8YWE9)
  hydrogencarbonate + L-glutamine + 2 ATP + H2O = carbamoyl phosphate + L-glutamate + 2 ADP + phosphate + 2 H(+) [RHEA:18633]
  L-glutamine + H2O = L-glutamate + NH4(+) [RHEA:15889]
Step 1 of 1: carbamoyl-phosphate synthase (glutamine-hydrolyzing) (EC 6.3.5.5); carbamoyl-phosphate synthase (ammonia) (EC 6.3.4.16). Genes: carB (FW784_11890, A0A5D8YWM1)
  hydrogencarbonate + L-glutamine + 2 ATP + H2O = carbamoyl phosphate + L-glutamate + 2 ADP + phosphate + 2 H(+) [RHEA:18633]
  hydrogencarbonate + NH4(+) + 2 ATP = carbamoyl phosphate + 2 ADP + phosphate + 2 H(+) [RHEA:18029]

Sub-pathway: L-arginine from L-ornithine and carbamoyl phosphate
Step 3 of 3: argininosuccinate lyase (EC 4.3.2.1). Genes: argH (FW784_02885, A0A5D8Z874)
  2-(N(omega)-L-arginino)succinate = fumarate + L-arginine [RHEA:24020]

Not placed at a step:
Member: N-acetylornithine carbamoyltransferase (EC 2.1.3.9). Genes: argF' (FW784_02855, A0A5D8Z8F8)
  N(2)-acetyl-L-ornithine + carbamoyl phosphate = N(2)-acetyl-L-citrulline + phosphate + H(+) [RHEA:18609]
Member. Genes: argE' (FW784_02865, A0A5D8Z8K1)
  N(2)-acetyl-L-citrulline + H2O = L-citrulline + acetate [RHEA:61092]
Other members. Genes: FW784_02860 (A0A5D8Z8Z8)

Pathway: L-arginine biosynthesis (amino-acid biosynthesis) in Cognatilysobacter lacus.
